RNA processing > RNA modification > RNA 5'-end processing > RNA-dependent RNase P complex > component RPP21
Glycine max, MapMan bin assignment (MapMan store resource 533)

Identifier: 16.2.1.2.7
Parent bin: RNA processing > RNA modification > RNA 5'-end processing > RNA-dependent RNase P complex

Genes assigned to this bin (2):
- LOC100775737 (RNase P Rpr2/Rpp21 subunit domain-containing protein)
- LOC100804901 (uncharacterized LOC100804901)
